panAsp_v2 (panAsp-GEM): Arachidonic acid metabolism
Organism: Aspergillus oryzae
16 reactions and 11 genes.

- H2O + Phosphatidylcholine <=> Arachidonate + 1-Acyl-sn-glycero-3-phosphocholine in the cytoplasm. phosphatidylcholine 2-acylhydrolase (EC 3.1.1.4), encoded by cluster_1503 or cluster_1751 or cluster_3826 or cluster_416 or cluster_5725 or cluster_6767 or cluster_6998. Added from OtherAsp via addRxnsAndMets()
- oxygen + Arachidonate + [Reduced NADPH---hemoprotein reductase] => H2O + [Oxidized NADPH---hemoprotein reductase] + 20-HETE in the cytoplasm. Arachidonic acid:oxygen 1-oxidoreductase (EC 1.14.14.80), encoded by cluster_1957 or cluster_3455. Added from OtherAsp via addRxnsAndMets()
- oxygen + Arachidonate + [Reduced NADPH---hemoprotein reductase] => H2O + [Oxidized NADPH---hemoprotein reductase] + 19(S)-HETE in the cytoplasm. OtherAsp_R07046 (EC 1.14.14.-, 1.14.14.1, 1.14.14.80), encoded by cluster_1957 or cluster_3455. Added from OtherAsp via addRxnsAndMets()
- NADPH + oxygen + Arachidonate => H2O + NADP(+) + 14,15-EET in the cytoplasm. OtherAsp_R07048 (EC 1.14.14.1, 1.14.14.-), encoded by cluster_3455. Added from OtherAsp via addRxnsAndMets()
- NADPH + oxygen + Arachidonate => H2O + NADP(+) + 11,12-EET in the cytoplasm. OtherAsp_R07050 (EC 1.14.14.1, 1.14.14.-), encoded by cluster_3455. Added from OtherAsp via addRxnsAndMets()
- NADPH + oxygen + Arachidonate => H2O + NADP(+) + 8,9-EET in the cytoplasm. OtherAsp_R07051 (EC 1.14.14.1, 1.14.14.-), encoded by cluster_3455. Added from OtherAsp via addRxnsAndMets()
- NADPH + oxygen + Arachidonate => H2O + NADP(+) + 5,6-EET in the cytoplasm. OtherAsp_R07052 (EC 1.14.14.1, 1.14.14.-), encoded by cluster_3455. Added from OtherAsp via addRxnsAndMets()
- 15(S)-HPETE <=> 15H-11,12-EETA in the cytoplasm. OtherAsp_R07042 (EC 1.14.14.1), encoded by cluster_3455. Added from OtherAsp via addRxnsAndMets()
- H2O + 15H-11,12-EETA <=> 11,12,15-THETA in the cytoplasm. OtherAsp_R07044 (EC 1.14.14.1), encoded by cluster_3455. Added from OtherAsp via addRxnsAndMets()
- 15(S)-HPETE <=> 11H-14,15-EETA in the cytoplasm. OtherAsp_R07043 (EC 1.14.14.1), encoded by cluster_3455. Added from OtherAsp via addRxnsAndMets()
- H2O + 11H-14,15-EETA <=> 11,14,15-THETA in the cytoplasm. OtherAsp_R07045 (EC 1.14.14.1), encoded by cluster_3455. Added from OtherAsp via addRxnsAndMets()
- H2O + Leukotriene C4 <=> L-glutamate + Leukotriene D4 in the cytoplasm. leukotriene-C4 hydrolase (EC 3.4.19.14), encoded by cluster_2019. Added from OtherAsp via addRxnsAndMets()
- H2O + 14,15-EET <=> 14,15-DHET in the peroxisome. 14,15-EET hydrolase (EC 3.3.2.10), encoded by cluster_11901. Added from OtherAsp via addRxnsAndMets()
- H2O + 11,12-EET <=> 11,12-DHET in the peroxisome. 11,12-EET hydrolase (EC 3.3.2.10), encoded by cluster_11901. Added from OtherAsp via addRxnsAndMets()
- H2O + 8,9-EET <=> 8,9-DHET in the peroxisome. 8,9-EET hydrolase (EC 3.3.2.10), encoded by cluster_11901. Added from OtherAsp via addRxnsAndMets()
- H2O + 5,6-EET <=> 5,6-DHET in the peroxisome. 5,6-EET hydrolase (EC 3.3.2.10), encoded by cluster_11901. Added from OtherAsp via addRxnsAndMets()

Genes: cluster_1503, cluster_1751, cluster_3826, cluster_416, cluster_5725, cluster_6767, cluster_6998, cluster_1957, cluster_3455, cluster_2019, cluster_11901